Organism: Grimontia indica. Proteins placed by automatic annotation (unreviewed entries).

Other members. Genes: efp (D515_03432, R1IVN8)

Pathway: polypeptide chain elongation (protein biosynthesis) in Grimontia indica.
